Glyoxylate cycle in Sphingorhabdus profundilacus

Class: Carbohydrate metabolism. Proteins placed by automatic annotation (unreviewed entries).

Sub-pathway: (S)-malate from isocitrate
Step 2 of 2: malate synthase (EC 2.3.3.9). Genes: glcB (EUU23_07870, A0A6I4LW64)
  glyoxylate + acetyl-CoA + H2O = (S)-malate + CoA + H(+) [RHEA:18181]
